EMBL GEMs Hyphomicrobium denitrificans ATCC 51888: Carbohydrates and related molecules
Organism: Hyphomicrobium denitrificans ATCC 51888
3 reactions and 2 genes.
The model file names no subsystems; reactions are grouped by the subsystem or pathway that their identifiers have in BiGG, VMH, KEGG or MetaCyc, so a group may be only a fragment of its pathway.

- H2O + Formamide => Formate + Ammonium in the cytosol. FORAMD (EC 3.5.1.49), encoded by WP_013214333.1.
- 2 Glyoxylate + H+ => CO2 + 2 Hydroxy 3 oxopropanoate in the cytosol. Glyoxalate carboligase (EC 4.1.1.47), no gene assigned.
- (R)-Glycerate + NAD+ <=> H+ + NADH + 2 Hydroxy 3 oxopropanoate in the cytosol. 2 hydroxy 3 oxopropionate reductase  NAD (EC 1.1.1, 1.1.1.60), encoded by WP_013215820.1.

Genes: WP_013214333.1, WP_013215820.1